Proteasomal Pup-dependent pathway in Streptomyces alkaliterrae

Class: Protein degradation. Proteins placed by automatic annotation (unreviewed entries).

Other members. Genes: prcB (FNX44_005990, A0A5P0YM50), prcA (FNX44_005985, A0A5P0YM71), pup (FNX44_005995, A0A5P0YMA0), pafA (FNX44_005970, A0A5P0YND8)
